Organism: Equus caballus

Receptors in cell-cell communication lists:
CKAP4: listed by ConnectomeDB2025; inferred from the human pair; PMID 27322059
KREMEN1: listed by ConnectomeDB2025; inferred from the human pair; PMID 12050670
KREMEN2: listed by ConnectomeDB2025; inferred from the human pair; PMID 12050670
LRP4: listed by ConnectomeDB2025; inferred from the human pair; PMID 19936252
LRP5: listed by ConnectomeDB2025; inferred from the human pair; PMID 11448771
LRP6: listed by ConnectomeDB2025; inferred from the human pair; PMID 11357136, 11433302, 11448771, 20093360

Ligand: DKK1